Organism: Rodentibacter myodis. Proteins placed by automatic annotation (unreviewed entries).

Sub-pathway: isopentenyl diphosphate from 1-deoxy-D-xylulose 5-phosphate
Step 1 of 6: 1-deoxy-D-xylulose-5-phosphate reductoisomerase (EC 1.1.1.267). Genes: dxr (BKL49_08425, A0A1V3JLL3)
  2-C-methyl-D-erythritol 4-phosphate + NADP(+) = 1-deoxy-D-xylulose 5-phosphate + NADPH + H(+) [RHEA:13717]
Step 2 of 6: 2-C-methyl-D-erythritol 4-phosphate cytidylyltransferase (EC 2.7.7.60). Genes: ispD (BKL49_11375, A0A1V3JG84)
  2-C-methyl-D-erythritol 4-phosphate + CTP + H(+) = 4-CDP-2-C-methyl-D-erythritol + diphosphate [RHEA:13429]
Step 3 of 6: 4-(cytidine 5'-diphospho)-2-C-methyl-D-erythritol kinase (EC 2.7.1.148). Genes: ispE (BKL49_07600, A0A1V3JNP3)
  4-CDP-2-C-methyl-D-erythritol + ATP = 4-CDP-2-C-methyl-D-erythritol 2-phosphate + ADP + H(+) [RHEA:18437]
Step 4 of 6: 2-C-methyl-D-erythritol 2,4-cyclodiphosphate synthase (EC 4.6.1.12). Genes: ispF (BKL49_11380, A0A1V3JG01)
  4-CDP-2-C-methyl-D-erythritol 2-phosphate = 2-C-methyl-D-erythritol 2,4-cyclic diphosphate + CMP [RHEA:23864]
Step 5 of 6: (E)-4-hydroxy-3-methylbut-2-enyl-diphosphate synthase (flavodoxin) (EC 1.17.7.3). Genes: ispG (BKL49_02495, A0A1V3JTB0)
  (2E)-4-hydroxy-3-methylbut-2-enyl diphosphate + oxidized [flavodoxin] + H2O + 2 H(+) = 2-C-methyl-D-erythritol 2,4-cyclic diphosphate + reduced [flavodoxin] [RHEA:43604]
Step 6 of 6: 4-hydroxy-3-methylbut-2-enyl diphosphate reductase (EC 1.17.7.4). Genes: ispH (BKL49_09615, A0A1V3JKI5)
  isopentenyl diphosphate + 2 oxidized [2Fe-2S]-[ferredoxin] + H2O = (2E)-4-hydroxy-3-methylbut-2-enyl diphosphate + 2 reduced [2Fe-2S]-[ferredoxin] + 2 H(+) [RHEA:24488]
  dimethylallyl diphosphate + 2 oxidized [2Fe-2S]-[ferredoxin] + H2O = (2E)-4-hydroxy-3-methylbut-2-enyl diphosphate + 2 reduced [2Fe-2S]-[ferredoxin] + 2 H(+) [RHEA:24825]

Pathway: isopentenyl diphosphate biosynthesis via DXP pathway (isoprenoid biosynthesis) in Rodentibacter myodis.
